# Protein biosynthesis > ribosome biogenesis > rRNA biosynthesis > ITS1 rRNA removal > assembly factor (BRX1)

Organism: Oryza alta
Source: MapMan bin assignment (PLAZA 5.0)

Genes assigned to this bin (2):
- GWHGAZTO019284
- GWHGAZTO070901

Identifier: 17.1.1.8.1
Parent bin: Protein biosynthesis > ribosome biogenesis > rRNA biosynthesis > ITS1 rRNA removal
